Pentose and glucuronate interconversions - Hoyosella subflava
KEGG pathway asd00040
Organism: Hoyosella subflava (Prokaryotes > Bacteria > Actinomycetota > Hoyosella)
Genes are placed on KEGG's reference pathway by orthology. The organism may not use every step.
Class: Metabolism > Carbohydrate metabolism

## Reactions
* UDP-glucose <=> UDP-glucuronate. UDP-glucose + H2O + 2 NAD+ <=> UDP-glucuronate + 2 NADH + 2 H+ (R00286, EC 1.1.1.22). Catalysed by UDPglucose 6-dehydrogenase: AS9A_4097.
* Xylitol <=> D-Xylulose. Xylitol + NAD+ <=> D-Xylulose + NADH + H+ (R01896, EC 1.1.1.14). Catalysed by L-iditol 2-dehydrogenase: AS9A_4399.
* D-Xylulose <=> D-Xylulose 5-phosphate. ATP + D-Xylulose <=> ADP + D-Xylulose 5-phosphate (R01639, EC 2.7.1.17). Catalysed by xylulokinase: AS9A_4401.
* D-Glucose 1-phosphate => UDP-glucose. UTP + D-Glucose 1-phosphate <=> Diphosphate + UDP-glucose (R00289, EC 2.7.7.9). Catalysed by UTP--glucose-1-phosphate uridylyltransferase: galU2 (AS9A_3557).
* 2,5-Dioxopentanoate => 2-Oxoglutarate. 2,5-Dioxopentanoate + NAD+ + H2O <=> 2-Oxoglutarate + NADH + H+ (R11768, EC 1.2.1.-). Catalysed by alpha-ketoglutaric semialdehyde dehydrogenase: AS9A_2741.
* D-Ribulose 5-phosphate <=> D-Xylulose 5-phosphate (R01529, EC 5.1.3.1). Catalysed by ribulose-phosphate 3-epimerase: AS9A_1878.
* D-Ribulose <=> D-Ribulose 5-phosphate. ATP + D-Ribulose <=> ADP + D-Ribulose 5-phosphate (R01526, EC 2.7.1.16, 2.7.1.47). Catalysed by L-ribulokinase: AS9A_2233; D-ribulokinase: AS9A_2885.
* L-Arabinose <=> L-Ribulose (R01761, EC 5.3.1.4). Catalysed by L-arabinose isomerase: AS9A_2231.
* L-Ribulose <=> L-Ribulose 5-phosphate. ATP + L-Ribulose <=> ADP + L-Ribulose 5-phosphate (R02439, EC 2.7.1.16). Catalysed by L-ribulokinase: AS9A_2233.
* L-Ribulose 5-phosphate <=> D-Xylulose 5-phosphate (R05850, EC 5.1.3.4). Catalysed by L-ribulose-5-phosphate 4-epimerase: AS9A_2232.

## Compounds on the reference map, across all species
Pyruvate; 2-Oxoglutarate; UDP-glucose; D-Glucose 1-phosphate; Glycerone phosphate; Glycerol; UDP-glucuronate; D-Xylose; D-Glucuronate; D-Ribulose 5-phosphate; 2-Dehydro-3-deoxy-D-gluconate; D-Arabinose; D-Xylulose 5-phosphate; L-Arabinose; Glycolaldehyde; D-Ribulose; D-Xylulose; L-Xylulose; D-Galacturonate; Xylitol; 2,5-Dioxopentanoate; Pectate; Ribitol; D-Lyxose; D-Xylonate; L-Ribulose; D-Mannonate; L-Arabitol; D-Tagaturonate; 3-Dehydro-L-gulonate; Pectin; CDP-ribitol; L-Gulonate; D-Altronate; D-Fructuronate; D-Ribitol 5-phosphate; L-Ribulose 5-phosphate; L-Lyxose; D-Arabitol; D-Xylonolactone; Digalacturonate; L-Glyceraldehyde; D-Xylono-1,4-lactone; beta-D-Glucuronoside; L-Xylulose 5-phosphate; 2-Dehydro-3-deoxy-D-xylonate; 5-Dehydro-4-deoxy-D-glucuronate; (4S)-4,6-Dihydroxy-2,5-dioxohexanoate; (4R,5S)-4,5,6-Trihydroxy-2,3-dioxohexanoate; D-Glucuronate 1-phosphate; L-Xylonate; L-Lyxonate; 4-(4-Deoxy-alpha-D-gluc-4-enuronosyl)-D-galacturonate; L-Xylulose 1-phosphate; 3-Dehydro-L-gulonate 6-phosphate; L-Galactonate; 2-Dehydro-3-deoxy-L-galactonate; D-Ribulose 1-phosphate; 4-Deoxy-L-threo-hex-4-enopyranuronate

## Related pathways
* Glycolysis / Gluconeogenesis; Citrate cycle (TCA cycle); Pentose phosphate pathway; Galactose metabolism; Ascorbate and aldarate metabolism; Starch and sucrose metabolism; Amino sugar and nucleotide sugar metabolism; Glycerolipid metabolism; Inositol phosphate metabolism; Riboflavin metabolism
